Pathway: Glycine, serine and threonine metabolism - Bactrocera oleae (olive fruit fly)
KEGG pathway bod00260
Organism: Bactrocera oleae (olive fruit fly) (Eukaryotes > Animals > Insects > Diptera)
Projected from a reference pathway through KEGG orthologs, so not all of it need apply to this organism.
Class: Metabolism > Amino acid metabolism

Serine biosynthesis, glycerate-3P => serine (module M00020, complete in this genome)
1) 3-Phospho-D-glycerate <=> 3-Phosphonooxypyruvate. 3-Phospho-D-glycerate + NAD+ <=> 3-Phosphonooxypyruvate + NADH + H+ (R01513, EC 1.1.1.95). Catalysed by D-3-phosphoglycerate dehydrogenase / 2-oxoglutarate reductase: 106625859.
2) 3-Phosphonooxypyruvate <=> O-Phospho-L-serine. O-Phospho-L-serine + 2-Oxoglutarate <=> 3-Phosphonooxypyruvate + L-Glutamate (R04173, EC 2.6.1.52). Catalysed by phosphoserine aminotransferase: 106623200.
3) O-Phospho-L-serine => L-Serine. O-Phospho-L-serine + H2O <=> L-Serine + Orthophosphate (R00582, EC 3.1.3.3). Catalysed by phosphoserine phosphatase: aay (106615212).

Glycine cleavage system (module M00621, complete in this genome)
1) Glycine + Lipoylprotein <=> [Protein]-S8-aminomethyldihydrolipoyllysine + CO2 (R03425, EC 1.4.4.2). Catalysed by glycine cleavage system P protein (glycine dehydrogenase): 106623396.
2) [Protein]-S8-aminomethyldihydrolipoyllysine + Tetrahydrofolate <=> Dihydrolipoylprotein + 5,10-Methylenetetrahydrofolate + Ammonia (R04125, EC 2.1.2.10). Catalysed by glycine cleavage system T protein (aminomethyltransferase): 106621196.
3) Dihydrolipoylprotein => Lipoylprotein. Dihydrolipoylprotein + NAD+ <=> Lipoylprotein + NADH + H+ (R03815, EC 1.8.1.4). Catalysed by dihydrolipoyl dehydrogenase: 106616341.
4) From the substrate of step 2: Glycine + Tetrahydrofolate => Ammonia + 5,10-Methylenetetrahydrofolate. Glycine + Tetrahydrofolate + NAD+ <=> 5,10-Methylenetetrahydrofolate + Ammonia + CO2 + NADH + H+ (R01221, EC 1.4.1.27). Catalysed by glycine cleavage system P protein (glycine dehydrogenase): 106623396; dihydrolipoyl dehydrogenase: 106616341; glycine cleavage system T protein (aminomethyltransferase): 106621196; glycine cleavage system H protein: ppl (106627397).

Cysteine biosynthesis, homocysteine + serine => cysteine (module M00338, complete in this genome)
1) L-Serine + L-Homocysteine => L-Cystathionine. L-Serine + L-Homocysteine <=> L-Cystathionine + H2O (R01290, EC 4.2.1.22). Catalysed by cystathionine beta-synthase: Cbs (106615708).
2) L-Cystathionine <=> L-Cysteine. L-Cystathionine + H2O <=> L-Cysteine + Ammonia + 2-Oxobutanoate (R01001, EC 4.4.1.1). Catalysed by cystathionine gamma-lyase: Cth (106622334).

Further reactions
- Glycine <=> L-Serine. 5,10-Methylenetetrahydrofolate + Glycine + H2O <=> Tetrahydrofolate + L-Serine (R00945, EC 2.1.2.1). Catalysed by glycine hydroxymethyltransferase: Shmt (106623780).
- L-Serine => Pyruvate. L-Serine <=> Pyruvate + Ammonia (R00220, EC 4.3.1.19). Catalysed by threonine dehydratase: 106620947, 106620948.
- Sarcosine => Glycine. Sarcosine + Tetrahydrofolate + Electron-transferring flavoprotein <=> Glycine + 5,10-Methylenetetrahydrofolate + Reduced electron-transferring flavoprotein (R00611, EC 1.5.8.3). Catalysed by sarcosine dehydrogenase: Sardh (106618894).
- Betaine aldehyde => Betaine. Betaine aldehyde + NAD+ + H2O <=> Betaine + NADH + 2 H+ (R02565, EC 1.2.1.8). Catalysed by aldehyde dehydrogenase family 7 member A1: Aldh7A1 (106620466).
- Betaine aldehyde => Betaine. Betaine aldehyde + NADP+ + H2O <=> Betaine + NADPH + 2 H+ (R02566, EC 1.2.1.8). Catalysed by aldehyde dehydrogenase family 7 member A1: Aldh7A1.
- L-Threonine <=> Glycine. L-Threonine <=> Glycine + Acetaldehyde (R00751, EC 4.1.2.48). Catalysed by threonine aldolase: 106614802.
- Glycine => Glyoxylate. Glycine + H2O + Oxygen <=> Glyoxylate + Ammonia + Hydrogen peroxide (R00366, EC 1.4.3.3). Catalysed by D-amino-acid oxidase: Daao2 (106622550).
- Glycine <=> Sarcosine. S-Adenosyl-L-methionine + Glycine <=> S-Adenosyl-L-homocysteine + Sarcosine (R00367, EC 2.1.1.20). Catalysed by glycine N-methyltransferase: Gnmt (106622609).
- Glycine <=> L-2-Amino-3-oxobutanoic acid. Acetyl-CoA + Glycine <=> CoA + L-2-Amino-3-oxobutanoic acid (R00371, EC 2.3.1.29). Catalysed by glycine C-acetyltransferase: Gcat (106616431).
- Aminoacetone => Methylglyoxal. Aminoacetone + H2O + Oxygen <=> Methylglyoxal + Ammonia + Hydrogen peroxide (R02529, EC 1.4.3.4). Catalysed by monoamine oxidase: shps (106622006).
- Glycine <=> Glyoxylate. Glycine + 2-Oxoglutarate <=> Glyoxylate + L-Glutamate (R00372, EC 2.6.1.44). Catalysed by alanine-glyoxylate transaminase / (R)-3-amino-2-methylpropionate-pyruvate transaminase: 106623603; alanine-glyoxylate transaminase / serine-glyoxylate transaminase / serine-pyruvate transaminase: Agxt (106616426).
- Glycine => 5-Aminolevulinate. Succinyl-CoA + Glycine <=> 5-Aminolevulinate + CoA + CO2 (R00830, EC 2.3.1.37). Catalysed by 5-aminolevulinate synthase: Alas (106626754).
- Glycine <=> L-Allothreonine. L-Allothreonine <=> Glycine + Acetaldehyde (R06171, EC 4.1.2.48). Catalysed by threonine aldolase: 106614802.
- L-Threonine => 2-Oxobutanoate. L-Threonine <=> 2-Oxobutanoate + Ammonia (R00996, EC 4.3.1.19). Catalysed by threonine dehydratase: 106620947, 106620948.
- L-Threonine => L-2-Amino-3-oxobutanoic acid. L-Threonine + NAD+ <=> L-2-Amino-3-oxobutanoic acid + NADH + H+ (R01465, EC 1.1.1.103). Catalysed by threonine 3-dehydrogenase: Tdh (106622365).
- L-Serine <=> Hydroxypyruvate. L-Serine + Pyruvate <=> Hydroxypyruvate + L-Alanine (R00585, EC 2.6.1.51). Catalysed by alanine-glyoxylate transaminase / serine-glyoxylate transaminase / serine-pyruvate transaminase: Agxt.
- L-Serine <=> Glycine. L-Serine + Glyoxylate <=> Hydroxypyruvate + Glycine (R00588, EC 2.6.1.45). Catalysed by alanine-glyoxylate transaminase / serine-glyoxylate transaminase / serine-pyruvate transaminase: Agxt.
- L-Serine => L-Cysteine. L-Serine + Hydrogen sulfide <=> L-Cysteine + H2O (R00891, EC 4.2.1.22). Catalysed by cystathionine beta-synthase: Cbs.
- D-Glycerate <=> Hydroxypyruvate. D-Glycerate + NAD+ <=> Hydroxypyruvate + NADH + H+ (R01388, EC 1.1.1.81). Catalysed by glyoxylate/hydroxypyruvate reductase: 106627752.
- D-Glycerate <=> Hydroxypyruvate. D-Glycerate + NADP+ <=> Hydroxypyruvate + NADPH + H+ (R01392, EC 1.1.1.79, 1.1.1.81). Catalysed by glyoxylate/hydroxypyruvate reductase: 106627752.
- D-Glycerate => 2-Phospho-D-glycerate. D-Glycerate + ATP <=> 2-Phospho-D-glycerate + ADP (R08572, EC 2.7.1.165). Catalysed by glycerate 2-kinase: 106619393.
- 2-Phospho-D-glycerate <=> 3-Phospho-D-glycerate (R01518, EC 5.4.2.11). Catalysed by 2,3-bisphosphoglycerate-dependent phosphoglycerate mutase: Pglym78 (106618783), 106618786, 106618966.

Modules complete in this genome
- Serine biosynthesis, glycerate-3P => serine (M00020)
- Cysteine biosynthesis, homocysteine + serine => cysteine (M00338)
- Glycine cleavage system (M00621)
